Glycine and Serine Metabolism in Paenibacillus popilliae ATCC 14706
Subsystem of EMBL GEMs Paenibacillus popilliae ATCC 14706, a genome-scale metabolic model of Paenibacillus popilliae ATCC 14706. It holds 5 reactions and 6 genes.
The model file names no subsystems; reactions are grouped by the subsystem or pathway that their identifiers have in BiGG, VMH, KEGG or MetaCyc, so a group may be only a fragment of its pathway.

- L-Serine + 5,6,7,8-Tetrahydrofolate <-> Glycine + H2O + 5,10-Methylenetetrahydrofolate in the cytosol. Glycine hydroxymethyltransferase, reversible (EC 2.1.2.1), encoded by WP_006284743.1.
- 3-Phospho-D-glycerate + NAD+ -> 3-Phosphohydroxypyruvate + H+ + NADH in the cytosol. Phosphoglycerate dehydrogenase (EC 1.1.1.95), encoded by WP_006285262.1.
- 3-Phosphohydroxypyruvate + L-Glutamate -> 2-Oxoglutarate + O-Phospho-L-serine in the cytosol. Phosphoserine transaminase (EC 2.6.1.52), encoded by WP_042228316.1.
- L-Serine -> Ammonium + Pyruvate in the cytosol. L-serine deaminase (EC 4.3.1.19), encoded by WP_006284759.1 and WP_006284760.1.
- NAD+ + L-Threonine -> L-2-Amino-3-oxobutanoate + H+ + NADH in the cytosol. L-threonine dehydrogenase (EC 1.1.1.103), encoded by WP_006285557.1.

Genes: WP_006284743.1, WP_006285262.1, WP_042228316.1, WP_006284759.1, WP_006284760.1, WP_006285557.1